Coenzyme metabolism > NAD/NADP biosynthesis > NAD synthase
Setaria italica, MapMan bin assignment (PLAZA 5.0)

Identifier: 7.9.4
Parent bin: Coenzyme metabolism > NAD/NADP biosynthesis

Genes assigned to this bin (1):
- Seita.2G110200
